Multi-process regulation > phosphatidylinositol and inositol phosphate system > biosynthesis > inositol phosphate kinase activities
Cucumis sativus, MapMan bin assignment (MapMan store resource 536)

Identifier: 27.6.1.5
Parent bin: Multi-process regulation > phosphatidylinositol and inositol phosphate system > biosynthesis
Child terms with annotated genes: Multi-process regulation > phosphatidylinositol and inositol phosphate system > biosynthesis > inositol phosphate kinase activities > inositol pentakisphosphate kinase (IPK1) (2); Multi-process regulation > phosphatidylinositol and inositol phosphate system > biosynthesis > inositol phosphate kinase activities > inositol polyphosphate multikinase (IPK2) (1); Multi-process regulation > phosphatidylinositol and inositol phosphate system > biosynthesis > inositol phosphate kinase activities > inositol polyphosphate kinase (ITPK) (5); Multi-process regulation > phosphatidylinositol and inositol phosphate system > biosynthesis > inositol phosphate kinase activities > inositol trisphosphate kinase (ITPK4) (1); Multi-process regulation > phosphatidylinositol and inositol phosphate system > biosynthesis > inositol phosphate kinase activities > bifunctional inositol pyrophosphate kinase and phosphatase (VIP) (2)

Multi-process regulation > phosphatidylinositol and inositol phosphate system > biosynthesis > inositol phosphate kinase activities > inositol pentakisphosphate kinase (IPK1) (2):
- csav3_3g045400
- csav3_2g028930

Multi-process regulation > phosphatidylinositol and inositol phosphate system > biosynthesis > inositol phosphate kinase activities > inositol polyphosphate multikinase (IPK2) (1):
- csav3_4g002480

Multi-process regulation > phosphatidylinositol and inositol phosphate system > biosynthesis > inositol phosphate kinase activities > inositol polyphosphate kinase (ITPK) (5):
csav3_3g001540, csav3_2g036570, csav3_2g030590, csav3_2g036580, csav3_3g048980

Multi-process regulation > phosphatidylinositol and inositol phosphate system > biosynthesis > inositol phosphate kinase activities > inositol trisphosphate kinase (ITPK4) (1):
csav3_7g007200

Multi-process regulation > phosphatidylinositol and inositol phosphate system > biosynthesis > inositol phosphate kinase activities > bifunctional inositol pyrophosphate kinase and phosphatase (VIP) (2):
- csav3_5g037840
- csav3_5g037850
